Organism: Homo sapiens
Modification: phosphorylation
Evidence: text mining, prediction, high-throughput screens or automatic expansion of pathway diagrams; not curated as such by hand; the effect may be indirect

Proteins and sites reported downstream:
- MCM2: Ser53 [Sparser; PMID 26167883]; Ser108 [RLIMS-P; PMID 18286467]
- SAMHD1: Thr592 [Sparser; PMID 30039733]

Upstream protein: DBF4
Protein name: Protein DBF4 homolog A